A KEGG organism pathway
Organism: Otolemur garnettii (small-eared galago) (Eukaryotes > Animals > Mammals > Primates)
Projected from a reference pathway through KEGG orthologs, so not all of it need apply to this organism.

## Reaction sequence 1
1) L-Tryptophan => L-Formylkynurenine. L-Tryptophan + Oxygen <=> L-Formylkynurenine (R00678, EC 1.13.11.11, 1.13.11.52). Catalysed by tryptophan 2,3-dioxygenase: TDO2 (100950798); indoleamine 2,3-dioxygenase: IDO2 (100953210), IDO1 (100953516).
2) L-Formylkynurenine => L-Kynurenine. L-Formylkynurenine + H2O <=> Formate + L-Kynurenine (R01959, EC 3.5.1.9). Catalysed by arylformamidase: AFMID (100948282).
3) L-Kynurenine => 3-Hydroxy-L-kynurenine. L-Kynurenine + Oxygen + NADPH + H+ <=> 3-Hydroxy-L-kynurenine + NADP+ + H2O (R01960, EC 1.14.13.9). Catalysed by kynurenine 3-monooxygenase: KMO (100959272).
4) 3-Hydroxy-L-kynurenine => 3-Hydroxyanthranilate. 3-Hydroxy-L-kynurenine + H2O <=> 3-Hydroxyanthranilate + L-Alanine (R02668, EC 3.7.1.3). Catalysed by kynureninase: KYNU (100950735).
5) 3-Hydroxyanthranilate => 2-Amino-3-carboxymuconate semialdehyde. 3-Hydroxyanthranilate + Oxygen <=> 2-Amino-3-carboxymuconate semialdehyde (R02665, EC 1.13.11.6). Catalysed by 3-hydroxyanthranilate 3,4-dioxygenase: HAAO (100952284).
6) 2-Amino-3-carboxymuconate semialdehyde => 2-Aminomuconate semialdehyde. 2-Amino-3-carboxymuconate semialdehyde <=> 2-Aminomuconate semialdehyde + CO2 (R04323, EC 4.1.1.45). Catalysed by aminocarboxymuconate-semialdehyde decarboxylase: ACMSD (100941270).
7) 2-Aminomuconate semialdehyde => 2-Aminomuconate. 2-Aminomuconate semialdehyde + NAD+ + H2O <=> 2-Aminomuconate + H+ + NADH (R03889, EC 1.2.1.32). Catalysed by aminomuconate-semialdehyde dehydrogenase: ALDH8A1 (100947039).

## Reaction sequence 2
1) L-Tryptophan => 5-Hydroxy-L-tryptophan. Tetrahydrobiopterin + L-Tryptophan + Oxygen <=> 5-Hydroxy-L-tryptophan + Dihydrobiopterin + H2O (R01814, EC 1.14.16.4). Catalysed by tryptophan 5-monooxygenase: TPH2 (100953596), TPH1 (105886446).
2) 5-Hydroxy-L-tryptophan => Serotonin. 5-Hydroxy-L-tryptophan <=> Serotonin + CO2 (R02701, EC 4.1.1.28). Catalysed by aromatic-L-amino-acid/L-tryptophan decarboxylase: DDC (100944231).
3) Serotonin => N-Acetylserotonin. Acetyl-CoA + Serotonin <=> CoA + N-Acetylserotonin (R02911, EC 2.3.1.87). Catalysed by arylalkylamine N-acetyltransferase: AANAT (100966018).
4) N-Acetylserotonin => Melatonin. S-Adenosyl-L-methionine + N-Acetylserotonin <=> S-Adenosyl-L-homocysteine + Melatonin (R03130, EC 2.1.1.4). Catalysed by acetylserotonin O-methyltransferase: ASMT (100946414).

## Further reactions
* L-Tryptophan => Tryptamine. L-Tryptophan <=> Tryptamine + CO2 (R00685, EC 4.1.1.105, 4.1.1.28). Catalysed by aromatic-L-amino-acid/L-tryptophan decarboxylase: DDC.
* 3-Hydroxyanthranilate => Cinnavalininate. 2 3-Hydroxyanthranilate + 4 Oxygen <=> Cinnavalininate + 2 Superoxide + 2 Hydrogen peroxide + 2 H+ (R02670, EC 1.11.1.6). Catalysed by catalase: CAT (100942335).
* Indole-3-acetaldehyde => Indole-3-acetate. Indole-3-acetaldehyde + NAD+ + H2O <=> Indole-3-acetate + NADH + H+ (R02678, EC 1.2.1.3). Catalysed by aldehyde dehydrogenase (NAD+): ALDH1B1 (100948065), ALDH2 (100951693), ALDH3A2 (100964249); aldehyde dehydrogenase family 9 member A1: ALDH9A1 (100940587); aldehyde dehydrogenase family 7 member A1: ALDH7A1 (100961474).
* L-Tryptophan => Indolepyruvate. L-Tryptophan + H2O + Oxygen <=> Indolepyruvate + Ammonia + Hydrogen peroxide (R00677, EC 1.4.3.2). Catalysed by L-amino-acid oxidase: IL4I1 (100942041).
* L-Formylkynurenine => Formylanthranilate. L-Formylkynurenine + H2O <=> Formylanthranilate + L-Alanine (R03936, EC 3.7.1.3). Catalysed by kynureninase: KYNU.
* Formylanthranilate => Anthranilate. Formylanthranilate + H2O <=> Formate + Anthranilate (R00988, EC 3.5.1.9). Catalysed by arylformamidase: AFMID.
* L-Kynurenine => Anthranilate. L-Kynurenine + H2O <=> Anthranilate + L-Alanine (R00987, EC 3.7.1.3). Catalysed by kynureninase: KYNU.
* L-Kynurenine => 4-(2-Aminophenyl)-2,4-dioxobutanoate. L-Kynurenine + 2-Oxoglutarate <=> 4-(2-Aminophenyl)-2,4-dioxobutanoate + L-Glutamate (R01956, EC 2.6.1.7). Catalysed by kynurenine---oxoglutarate transaminase / cysteine-S-conjugate beta-lyase / glutamine---phenylpyruvate transaminase: KYAT1 (100942213), KYAT3 (100957806); kynurenine/2-aminoadipate aminotransferase: AADAT (100945586).
* 3-Hydroxy-L-kynurenine => 4-(2-Amino-3-hydroxyphenyl)-2,4-dioxobutanoate. 3-Hydroxy-L-kynurenine + 2-Oxoglutarate <=> 4-(2-Amino-3-hydroxyphenyl)-2,4-dioxobutanoate + L-Glutamate (R04171, EC 2.6.1.7). Catalysed by kynurenine---oxoglutarate transaminase / cysteine-S-conjugate beta-lyase / glutamine---phenylpyruvate transaminase: KYAT1, KYAT3; kynurenine/2-aminoadipate aminotransferase: AADAT.
* 3-Hydroxykynurenamine => 4,8-Dihydroxyquinoline. 3-Hydroxykynurenamine + Oxygen <=> 4,8-Dihydroxyquinoline + Ammonia + Hydrogen peroxide (R04907, EC 1.4.3.4). Catalysed by monoamine oxidase: MAOB (100944892), MAOA (100966845).
* 2-Oxoadipate => Glutaryl-CoA. 2-Oxoadipate + CoA + NAD+ <=> Glutaryl-CoA + CO2 + NADH + H+ (R01933, EC 1.2.1.-). Catalysed by dihydrolipoyl dehydrogenase: DLD (100947397); 2-oxoglutarate dehydrogenase E2 component (dihydrolipoamide succinyltransferase): DLST (100951019); 2-oxoadipate dehydrogenase E1 component: DHTKD1 (100959733).
* Glutaryl-CoA => Crotonoyl-CoA. Glutaryl-CoA + Electron-transferring flavoprotein <=> Crotonoyl-CoA + Reduced electron-transferring flavoprotein + CO2 (R02488, EC 1.3.8.6). Catalysed by glutaryl-CoA dehydrogenase: GCDH (100953385).
* Crotonoyl-CoA => (S)-3-Hydroxybutanoyl-CoA. (S)-3-Hydroxybutanoyl-CoA <=> Crotonoyl-CoA + H2O (R03026, EC 4.2.1.17). Catalysed by enoyl-CoA hydratase: ECHS1 (100966373); enoyl-CoA hydratase / 3-hydroxyacyl-CoA dehydrogenase / 3,2-trans-enoyl-CoA isomerase: EHHADH (100965096); enoyl-CoA hydratase / long-chain 3-hydroxyacyl-CoA dehydrogenase: HADHA (100956476), 100959271.
* (S)-3-Hydroxybutanoyl-CoA => Acetoacetyl-CoA. (S)-3-Hydroxybutanoyl-CoA + NAD+ <=> Acetoacetyl-CoA + NADH + H+ (R01975, EC 1.1.1.35). Catalysed by 3-hydroxyacyl-CoA dehydrogenase: HADH (100958096); enoyl-CoA hydratase / 3-hydroxyacyl-CoA dehydrogenase / 3,2-trans-enoyl-CoA isomerase: EHHADH.
* Acetoacetyl-CoA => Acetyl-CoA. 2 Acetyl-CoA <=> CoA + Acetoacetyl-CoA (R00238, EC 2.3.1.9). Catalysed by acetyl-CoA C-acetyltransferase: ACAT1 (100947262), ACAT2 (100953561).
* 5-Hydroxy-L-tryptophan => 5-Hydroxy-N-formylkynurenine. 5-Hydroxy-L-tryptophan + Oxygen <=> 5-Hydroxy-N-formylkynurenine (R02702, EC 1.13.11.52). Catalysed by indoleamine 2,3-dioxygenase: IDO2, IDO1.
* 5-Hydroxy-N-formylkynurenine => 5-Hydroxykynurenine. 5-Hydroxy-N-formylkynurenine + H2O <=> 5-Hydroxykynurenine + Formate (R04911, EC 3.5.1.9). Catalysed by arylformamidase: AFMID.
* 5-Hydroxykynurenine => 5-Hydroxykynurenamine. 5-Hydroxykynurenamine + CO2 <=> 5-Hydroxykynurenine (R04909, EC 4.1.1.28). Catalysed by aromatic-L-amino-acid/L-tryptophan decarboxylase: DDC.
* 5-Hydroxykynurenamine => 4,6-Dihydroxyquinoline. 5-Hydroxykynurenamine + H2O + Oxygen <=> 4,6-Dihydroxyquinoline + Ammonia + Hydrogen peroxide + H2O (R04908, EC 1.4.3.4). Catalysed by monoamine oxidase: MAOB, MAOA.
* Serotonin => 5-Hydroxyindoleacetaldehyde. Serotonin + H2O + Oxygen <=> 5-Hydroxyindoleacetaldehyde + Ammonia + Hydrogen peroxide (R02908, EC 1.4.3.4). Catalysed by monoamine oxidase: MAOB, MAOA.
* 5-Hydroxyindoleacetaldehyde => 5-Hydroxyindoleacetate. 5-Hydroxyindoleacetaldehyde + NAD+ + H2O <=> 5-Hydroxyindoleacetate + H+ + NADH (R04903, EC 1.2.1.3). Catalysed by aldehyde dehydrogenase (NAD+): ALDH1B1, ALDH2, ALDH3A2; aldehyde dehydrogenase family 9 member A1: ALDH9A1; aldehyde dehydrogenase family 7 member A1: ALDH7A1.
* 5-Hydroxyindoleacetate => 5-Methoxyindoleacetate. S-Adenosyl-L-methionine + 5-Hydroxyindoleacetate <=> S-Adenosyl-L-homocysteine + 5-Methoxyindoleacetate (R04905, EC 2.1.1.4). Catalysed by acetylserotonin O-methyltransferase: ASMT.
* 5-Hydroxyindoleacetaldehyde => 5-Hydroxyindoleacetate. 5-Hydroxyindoleacetaldehyde + Oxygen + H2O <=> 5-Hydroxyindoleacetate + Hydrogen peroxide (R04904, EC 1.2.3.1). Catalysed by aldehyde oxidase: AOX2 (100941419), AOX4 (100951638), AOX1 (100952155).
* Serotonin => Formyl-5-hydroxykynurenamine. Serotonin + Oxygen <=> Formyl-5-hydroxykynurenamine (R02909, EC 1.13.11.52). Catalysed by indoleamine 2,3-dioxygenase: IDO2, IDO1.
* Serotonin => N-Methylserotonin. S-Adenosyl-L-methionine + Serotonin <=> S-Adenosyl-L-homocysteine + N-Methylserotonin (R02910, EC 2.1.1.49). Catalysed by methyltransferase: INMT (100957733).
* Melatonin => Formyl-N-acetyl-5-methoxykynurenamine. Melatonin + Oxygen <=> Formyl-N-acetyl-5-methoxykynurenamine (R03628, EC 1.13.11.52). Catalysed by indoleamine 2,3-dioxygenase: IDO2, IDO1.
* Melatonin => 6-Hydroxymelatonin. Melatonin + [Reduced NADPH---hemoprotein reductase] + Oxygen <=> 6-Hydroxymelatonin + [Oxidized NADPH---hemoprotein reductase] + H2O (R03629, EC 1.14.14.1). Catalysed by cytochrome P450 family 1 subfamily A1: 100955410; cytochrome P450 family 1 subfamily A2: CYP1A2 (100955723); cytochrome P450 family 1 subfamily B1: CYP1B1 (100949593).
* Tryptamine => Indole-3-acetaldehyde. Tryptamine + H2O + Oxygen <=> Indole-3-acetaldehyde + Ammonia + Hydrogen peroxide (R02173, EC 1.4.3.22, 1.4.3.4). Catalysed by monoamine oxidase: MAOB, MAOA; diamine oxidase: AOC1 (100957748).
* Tryptamine => N-Methyltryptamine. S-Adenosyl-L-methionine + Tryptamine <=> S-Adenosyl-L-homocysteine + N-Methyltryptamine (R02174, EC 2.1.1.49). Catalysed by methyltransferase: INMT.

The pathway described above: Tryptophan metabolism - Otolemur garnettii (small-eared galago)
KEGG pathway oga00380
Class: Metabolism > Amino acid metabolism

## Modules complete in this genome
* Melatonin biosynthesis, animals, tryptophan => serotonin => melatonin (M00037)
* Tryptophan metabolism, tryptophan => kynurenine => 2-aminomuconate (M00038)
* NAD biosynthesis, tryptophan => quinolinate => NAD (M00912)
